FMN biosynthesis in Methylotenera mobilis JLW8

Class: Cofactor biosynthesis. Proteins placed by automatic annotation (unreviewed entries).

Sub-pathway: FMN from riboflavin (ATP route)
Step 1 of 1: riboflavin kinase (EC 2.7.1.26); FAD synthase (EC 2.7.7.2). Genes: Mmol_0531 (C6WU42)
  riboflavin + ATP = FMN + ADP + H(+) [RHEA:14357]
  FMN + ATP + H(+) = FAD + diphosphate [RHEA:17237]
